A KEGG organism pathway
Organism: Mucilaginibacter cryoferens (Prokaryotes > Bacteria > Bacteroidota > Mucilaginibacter)
Genes are placed on KEGG's reference pathway by orthology. The organism may not use every step.
Only part of this genome's gene assignments is listed here.

Reactions:
  L-Glutamine => Carbamoyl phosphate. 2 ATP + L-Glutamine + HCO3- + H2O <=> 2 ADP + Orthophosphate + L-Glutamate + Carbamoyl phosphate (R00575, EC 6.3.5.5). Catalysed by carbamoyl-phosphate synthase large subunit: carB (HDF20_27855); carbamoyl-phosphate synthase small subunit: carA (HDF20_06785).
  UMP <=> UDP. ATP + UMP <=> ADP + UDP (R00158, EC 2.7.4.22). Catalysed by uridylate kinase: pyrH (HDF20_28755).
  dCTP => dUTP. dCTP + H2O <=> dUTP + Ammonia (R02325, EC 3.5.4.13). Catalysed by dCTP deaminase: dcd (HDF20_05860).

This pathway is Pyrimidine metabolism - Mucilaginibacter cryoferens.
KEGG pathway muf00240
Class: Metabolism > Nucleotide metabolism
